# Cell division > meiotic recombination > meiotic double strand break initiation > meiotic topoisomerase-VI complex > component b/MTOP6b

Organism: Beta vulgaris subsp. vulgaris
Source: MapMan bin assignment (MapMan store resource 534)

Genes assigned to this bin (1):
- bv6_148720_sqho

Identifier: 13.3.2.1.2
Parent bin: Cell division > meiotic recombination > meiotic double strand break initiation > meiotic topoisomerase-VI complex
